A KEGG organism pathway
Organism: Lysinibacillus irui (Prokaryotes > Bacteria > Bacilli > Lysinibacillus)
Derived from the reference map by orthology, which does not show that the pathway is active here.
Only part of this genome's gene assignments is listed here.

Reactions:
(S)-3-Hydroxybutanoyl-CoA <=> Acetoacetyl-CoA. (S)-3-Hydroxybutanoyl-CoA + NAD+ <=> Acetoacetyl-CoA + NADH + H+ (R01975, EC 1.1.1.35). Catalysed by 3-hydroxyacyl-CoA dehydrogenase: OU989_17950.
Acetoacetyl-CoA => Acetyl-CoA. 2 Acetyl-CoA <=> CoA + Acetoacetyl-CoA (R00238, EC 2.3.1.9). Catalysed by acetyl-CoA C-acetyltransferase: OU989_02415, OU989_05795, OU989_18140.
L-Lysine <=> D-Lysine (R00460, EC 5.1.1.10). Catalysed by amino-acid racemase: OU989_08205.
[Dihydrolipoyllysine-residue succinyltransferase] S-glutaryldihydrolipoyllysine => Glutaryl-CoA. Glutaryl-CoA + Enzyme N6-(dihydrolipoyl)lysine <=> CoA + [Dihydrolipoyllysine-residue succinyltransferase] S-glutaryldihydrolipoyllysine (R02571, EC 2.3.1.61). Catalysed by 2-oxoglutarate dehydrogenase E2 component (dihydrolipoamide succinyltransferase): odhB (OU989_10760).
Enzyme N6-(dihydrolipoyl)lysine => Enzyme N6-(lipoyl)lysine. Enzyme N6-(dihydrolipoyl)lysine + NAD+ <=> Enzyme N6-(lipoyl)lysine + NADH + H+ (R07618, EC 1.8.1.4). Catalysed by dihydrolipoyl dehydrogenase: lpdA (OU989_03865), lpdA (OU989_13790).
D-Lysine <=> 6-Amino-2-oxohexanoate. D-Lysine + 2-Oxo acid <=> 6-Amino-2-oxohexanoate + D-Amino acid (R02851, EC 2.6.1.21). Catalysed by D-alanine transaminase: dat (OU989_16725).
4-Trimethylammoniobutanal => 4-Trimethylammoniobutanoate. 4-Trimethylammoniobutanal + NAD+ + H2O <=> 4-Trimethylammoniobutanoate + NADH + H+ (R03283, EC 1.2.1.3). Catalysed by aldehyde dehydrogenase (NAD+): OU989_03480, OU989_07885.

This pathway is Lysine degradation - Lysinibacillus irui.
KEGG pathway liu00310
Class: Metabolism > Amino acid metabolism
